Biotin biosynthesis in Puccinia striiformis

Class: Cofactor biosynthesis. Proteins placed by automatic annotation (unreviewed entries).

Other members. Genes: PSTT_05539 (A0A2S4VNL7)
